Cell cycle organisation > DNA replication > preinitiation > MCM replicative DNA helicase complex > component MCM5
Pisum sativum, MapMan bin assignment (PLAZA 5.0)

Identifier: 13.2.1.2.4
Parent bin: Cell cycle organisation > DNA replication > preinitiation > MCM replicative DNA helicase complex

Genes assigned to this bin (1):
- Psat4g032920
